Fbf1
Organism: Mus musculus (translated from human by orthology)
Evidence: text mining, prediction, high-throughput screens or automatic expansion of pathway diagrams; not curated as such by hand
Identifier: A2A870
Protein name: Fas-binding factor 1

Text-mined or predicted regulation:
1. Transcription factors without a cited paper, each regulates transcription of Fbf1: Ctcf, E2f4, Egr1, Foxp1, Hnf4a, Mitf, Sox2, Stat1, Tfap2c [PAZAR, DoRothEA confidence D]; Ets1 [JASPAR, PAZAR, DoRothEA confidence C]; Zhx2 [ReMap, DoRothEA confidence D]